Coenzyme metabolism > phylloquinone biosynthesis
Ananas comosus, MapMan bin assignment (PLAZA 5.0)

Identifier: 7.14
Parent bin: Coenzyme metabolism
Child terms with annotated genes: Coenzyme metabolism > phylloquinone biosynthesis > salvage phytyl-diphosphate biosynthesis (1); Coenzyme metabolism > phylloquinone biosynthesis > isochorismate synthase (ICS) (1); Coenzyme metabolism > phylloquinone biosynthesis > multifunctional phylloquinone biosynthesis protein (PHYLLO) (1); Coenzyme metabolism > phylloquinone biosynthesis > 2-succinylbenzoate:CoA ligase (MenE) (1); Coenzyme metabolism > phylloquinone biosynthesis > 1,4-dihydroxy-2-naphthoyl-CoA synthase (MenB/DHNS) (1); Coenzyme metabolism > phylloquinone biosynthesis > 1,4-dihydroxy-2-naphthoyl-CoA thioesterase (MenH/DHNAT) (2); Coenzyme metabolism > phylloquinone biosynthesis > 1,4-dihydroxy-2-naphtoate-phytyltransferase (MenA/ABC4) (1); Coenzyme metabolism > phylloquinone biosynthesis > 2-phytyl-1,4-naphthoquinone methyltransferase (MenG) (1)

Coenzyme metabolism > phylloquinone biosynthesis > salvage phytyl-diphosphate biosynthesis (1):
- Aco005596

Coenzyme metabolism > phylloquinone biosynthesis > isochorismate synthase (ICS) (1):
- Aco006849

Coenzyme metabolism > phylloquinone biosynthesis > multifunctional phylloquinone biosynthesis protein (PHYLLO) (1):
Aco000917

Coenzyme metabolism > phylloquinone biosynthesis > 2-succinylbenzoate:CoA ligase (MenE) (1):
LOC109718263

Coenzyme metabolism > phylloquinone biosynthesis > 1,4-dihydroxy-2-naphthoyl-CoA synthase (MenB/DHNS) (1):
- LOC109717269 (1,4-dihydroxy-2-naphthoyl-CoA synthase, peroxisomal)

Coenzyme metabolism > phylloquinone biosynthesis > 1,4-dihydroxy-2-naphthoyl-CoA thioesterase (MenH/DHNAT) (2):
- Aco019810
- LOC109709214 (1,4-dihydroxy-2-naphthoyl-CoA thioesterase 1)

Coenzyme metabolism > phylloquinone biosynthesis > 1,4-dihydroxy-2-naphtoate-phytyltransferase (MenA/ABC4) (1):
Aco004066

Coenzyme metabolism > phylloquinone biosynthesis > 2-phytyl-1,4-naphthoquinone methyltransferase (MenG) (1):
- Aco012801
